Organism: Listeria aquatica FSL S10-1188. Proteins placed by automatic annotation (unreviewed entries).

Sub-pathway: 5-aminolevulinate from L-glutamyl-tRNA(Glu)
Step 1 of 2: glutamyl-tRNA reductase (EC 1.2.1.70). Genes: hemA (MAQA_12211, W7B4V2)
  (S)-4-amino-5-oxopentanoate + tRNA(Glu) + NADP(+) = L-glutamyl-tRNA(Glu) + NADPH + H(+) [RHEA:12344]
Step 2 of 2: glutamate-1-semialdehyde 2,1-aminomutase (EC 5.4.3.8). Genes: hemL (MAQA_07492, W7B1Y5), hemL (MAQA_12246, W7BCW7)
  (S)-4-amino-5-oxopentanoate = 5-aminolevulinate [RHEA:14265]

Sub-pathway: coproporphyrinogen-III from 5-aminolevulinate
Step 1 of 4: porphobilinogen synthase (EC 4.2.1.24). Genes: MAQA_12241 (W7AVU7), MAQA_12236 (W7B4Y0)
  2 5-aminolevulinate = porphobilinogen + 2 H2O + H(+) [RHEA:24064]
Step 3 of 4: uroporphyrinogen-III synthase (EC 4.2.1.75). Genes: hemD (MAQA_12231, W7AX11)
  hydroxymethylbilane = uroporphyrinogen III + H2O [RHEA:18965]
Step 4 of 4: uroporphyrinogen decarboxylase (EC 4.1.1.37). Genes: hemE (MAQA_03196, W7BD13)
  uroporphyrinogen III + 4 H(+) = coproporphyrinogen III + 4 CO2 [RHEA:19865]

Pathway: protoporphyrin-IX biosynthesis (porphyrin-containing compound metabolism) in Listeria aquatica FSL S10-1188.
